spermine biosynthesis

Organism: Shewanella oneidensis MR-1
Source: SONE211586Cyc 22.5 (computationally predicted pathway/genome database)

Identifier: ARGSPECAT-PWY
Pathway class: Amide, Amidine, Amine, and Polyamine Biosynthesis
Linked pathways: spermidine -> spermidine biosynthesis I
Evidence: computational

Steps:
1. S-adenosyl-L-methionine + H+ => CO2 + S-adenosyl 3-(methylthio)propylamine (EC 4.1.1.50; SAMDECARB-RXN)
   enzyme: S-adenosylmethionine decarboxylase SpeD, encoded by speD (SO_1871)
2. spermidine + S-adenosyl 3-(methylthio)propylamine => H+ + spermine + S-methyl-5'-thioadenosine (EC 2.5.1.22; SPERMINE-SYNTHASE-RXN)
   enzyme: spermine/spermidine synthase family protein, encoded by SO_0960; located in cytosol

Genes (2): speD, SO_0960
